EMBL GEMs Butyrivibrio hungatei NK4A153: Citric Acid Cycle
Organism: Butyrivibrio hungatei NK4A153
7 reactions and 7 genes.
The model file names no subsystems; reactions are grouped by the subsystem or pathway that their identifiers have in BiGG, VMH, KEGG or MetaCyc, so a group may be only a fragment of its pathway.

- Fumarate + H2O <-> L-Malate in the cytosol. Fumarase (EC 4.2.1.2), encoded by WP_026656210.1 and WP_027209093.1.
- L-Malate + NAD+ <-> H+ + NADH + Oxaloacetate in the cytosol. Malate dehydrogenase (EC 1.1.1.37), encoded by WP_081670564.1.
- Acetyl-CoA + H2O + Oxaloacetate -> Citrate + CoA + H+ in the cytosol. Citrate synthase (EC 2.3.3.3), encoded by WP_026666968.1 or WP_027208241.1.
- Citrate <-> Isocitrate in the cytosol. Aconitase (EC 4.2.1.3), encoded by WP_026656421.1.
- Cis-Aconitate + H2O <-> Isocitrate in the cytosol. Aconitase (half-reaction B, Isocitrate hydro-lyase) (EC 4.2.1.3), encoded by WP_026656421.1.
- Isocitrate + NADP+ <-> 2-Oxoglutarate + CO2 + NADPH in the cytosol. Isocitrate dehydrogenase (NADP) (EC 1.1.1.42), encoded by WP_026655197.1.
- Citrate <-> Cis-Aconitate + H2O in the cytosol. Aconitase (half-reaction A, Citrate hydro-lyase) (EC 4.2.1.3), encoded by WP_026656421.1.